L-kynurenine degradation in Fregata magnificens

Class: Amino-acid degradation. Proteins placed by automatic annotation (unreviewed entries).

Sub-pathway: kynurenate from L-kynurenine
Step 1 of 2: kynurenine--oxoglutarate transaminase (EC 2.6.1.7); cysteine-S-conjugate beta-lyase (EC 4.4.1.13); kynurenine--glyoxylate transaminase (EC 2.6.1.63). Genes: Kyat3 (FREMAG_R10972, A0A850VUX9)
  L-kynurenine + 2-oxoglutarate = kynurenate + L-glutamate + H2O [RHEA:65560]
  an S-substituted L-cysteine + H2O = a thiol + pyruvate + NH4(+) [RHEA:18121]
  L-kynurenine + glyoxylate = kynurenate + glycine + H2O [RHEA:65896]
  3-hydroxy-L-kynurenine + glyoxylate = xanthurenate + glycine + H2O [RHEA:65900]
